Pathway: One carbon pool by folate - Salinimonas marina
KEGG pathway smaa00670
Organism: Salinimonas marina (Prokaryotes > Bacteria > other Gammaproteobacteria > Salinimonas)
The steps and any description are KEGG's general ones. This genome's genes are matched to them by orthology.
Only part of this genome's gene assignments is listed here.
Class: Metabolism > Metabolism of cofactors and vitamins

## Betaine biosynthesis, choline => betaine (module M00555, complete in this genome)
Step 1: Choline => Betaine aldehyde. Choline + Acceptor <=> Betaine aldehyde + Reduced acceptor (R01025, EC 1.1.99.1). Catalysed by choline dehydrogenase: betA (IT774_10335).
Step 2: Betaine aldehyde => Betaine. Betaine aldehyde + NAD+ + H2O <=> Betaine + NADH + 2 H+ (R02565, EC 1.2.1.8). Catalysed by betaine-aldehyde dehydrogenase: betB (IT774_10330). Alternatively: Betaine aldehyde + NADP+ + H2O <=> Betaine + NADPH + 2 H+ (R02566, EC 1.2.1.8). Catalysed by betaine-aldehyde dehydrogenase: betB.

## C1-unit interconversion, prokaryotes (module M00140, partly present)
Step 1: Tetrahydrofolate <=> 5,10-Methylenetetrahydrofolate. 5,10-Methylenetetrahydrofolate + Glycine + H2O <=> Tetrahydrofolate + L-Serine (R00945, EC 2.1.2.1). Catalysed by glycine hydroxymethyltransferase: IT774_05290.
Step 2: 5,10-Methylenetetrahydrofolate <=> 5,10-Methenyltetrahydrofolate. 5,10-Methylenetetrahydrofolate + NADP+ <=> 5,10-Methenyltetrahydrofolate + NADPH (R01220, EC 1.5.1.5). Catalysed by methylenetetrahydrofolate dehydrogenase (NADP+) / methenyltetrahydrofolate cyclohydrolase: folD (IT774_04715).
Step 3: 5,10-Methenyltetrahydrofolate <=> 10-Formyltetrahydrofolate. 5,10-Methenyltetrahydrofolate + H2O <=> 10-Formyltetrahydrofolate + H+ (R01655, EC 3.5.4.9). Catalysed by methylenetetrahydrofolate dehydrogenase (NADP+) / methenyltetrahydrofolate cyclohydrolase: folD.
Step 4: 10-Formyltetrahydrofolate <=> Tetrahydrofolate. Reaction R00943.

## Further reactions
  L-Methionine => S-Adenosyl-L-methionine. Orthophosphate + Diphosphate + S-Adenosyl-L-methionine <=> ATP + L-Methionine + H2O (R00177, EC 2.5.1.6). Catalysed by S-adenosylmethionine synthetase: metK (IT774_13420).
  Tetrahydrofolate <=> 5,10-Methylenetetrahydrofolate. [Protein]-S8-aminomethyldihydrolipoyllysine + Tetrahydrofolate <=> Dihydrolipoylprotein + 5,10-Methylenetetrahydrofolate + Ammonia (R04125, EC 2.1.2.10). Catalysed by glycine cleavage system T protein (aminomethyltransferase): gcvT (IT774_03790).
  5,10-Methylenetetrahydrofolate <=> Dihydrofolate. dUMP + 5,10-Methylenetetrahydrofolate <=> Dihydrofolate + dTMP (R02101, EC 2.1.1.45). Catalysed by thymidylate synthase: IT774_14560.
  Dihydrofolate <=> Tetrahydrofolate. Tetrahydrofolate + NAD+ <=> Dihydrofolate + NADH + H+ (R00936, EC 1.5.1.3). Catalysed by dihydrofolate reductase: folA (IT774_14660).
  Dihydrofolate <=> Tetrahydrofolate. Tetrahydrofolate + NADP+ <=> Dihydrofolate + NADPH + H+ (R00939, EC 1.5.1.3). Catalysed by dihydrofolate reductase: folA.
  5,10-Methylenetetrahydrofolate <=> Tetrahydrofolate. 5,10-Methylenetetrahydrofolate + dUMP + NADPH + H+ <=> Tetrahydrofolate + dTMP + NADP+ (R06613, EC 2.1.1.148). Catalysed by thymidylate synthase (FAD): IT774_07455.
  5,10-Methylenetetrahydrofolate => 5-Methyltetrahydrofolate. 5-Methyltetrahydrofolate + NAD+ <=> 5,10-Methylenetetrahydrofolate + NADH + H+ (R07168, EC 1.5.1.54). Catalysed by methylenetetrahydrofolate reductase (NADH): metF (IT774_01510).
  5,10-Methenyltetrahydrofolate => Folinic acid. Folinic acid <=> 5,10-Methenyltetrahydrofolate + H2O (R02300, EC 2.1.2.10). Catalysed by glycine cleavage system T protein (aminomethyltransferase): gcvT.
  Folinic acid => 5,10-Methenyltetrahydrofolate. ATP + Folinic acid + H+ <=> ADP + Orthophosphate + 5,10-Methenyltetrahydrofolate (R02301, EC 6.3.3.2). Catalysed by 5-formyltetrahydrofolate cyclo-ligase: IT774_03735.
  10-Formyltetrahydrofolate => Tetrahydrofolate. 10-Formyltetrahydrofolate + H2O <=> Formate + Tetrahydrofolate (R00944, EC 3.5.1.10). Catalysed by formyltetrahydrofolate deformylase: purU (IT774_15425).
  10-Formyltetrahydrofolate <=> Tetrahydrofolate. 10-Formyltetrahydrofolate + 1-(5'-Phosphoribosyl)-5-amino-4-imidazolecarboxamide <=> Tetrahydrofolate + 1-(5'-Phosphoribosyl)-5-formamido-4-imidazolecarboxamide (R04560, EC 2.1.2.3). Catalysed by phosphoribosylaminoimidazolecarboxamide formyltransferase / IMP cyclohydrolase: purH (IT774_15935).
  Folate => Tetrahydrofolate. Tetrahydrofolate + 2 NAD+ <=> Folate + 2 NADH + 2 H+ (R00937, EC 1.5.1.3). Catalysed by dihydrofolate reductase: folA.
  Folate => Tetrahydrofolate. Tetrahydrofolate + 2 NADP+ <=> Folate + 2 NADPH + 2 H+ (R00940, EC 1.5.1.3). Catalysed by dihydrofolate reductase: folA.
  Folate <=> Dihydrofolate. Dihydrofolate + NAD+ <=> Folate + NADH + H+ (R02235, EC 1.5.1.3). Catalysed by dihydrofolate reductase: folA.
  Folate <=> Dihydrofolate. Dihydrofolate + NADP+ <=> Folate + NADPH + H+ (R02236, EC 1.5.1.3). Catalysed by dihydrofolate reductase: folA.

## Other genes on the map
  gcvP (IT774_03800): aminomethyl-transferring glycine dehydrogenase [K00281; EC 1.4.4.2]
  lpdA (IT774_03670): dihydrolipoyl dehydrogenase [K00382; EC 1.8.1.4]
  gcvH (IT774_03795): glycine cleavage system H protein [K02437]

## Modules complete in this genome
  Tetrahydrofolate biosynthesis, GTP => THF (M00126)
  Betaine biosynthesis, choline => betaine (M00555)
  Glycine cleavage system (M00621)
